# Bdellovibrio bacteriovorus Bd3

Carbohydrate-active enzymes of this genome, by CAZy family (locus or protein name [GenBank protein]).
Taxonomy ID: 959
Lineage: cellular organisms; Bacteria; Pseudomonadati; Bdellovibrionota; Bdellovibrionia; Bdellovibrionales; Pseudobdellovibrionaceae; Bdellovibrio
Glycoside Hydrolases (GH) in 21 proteins; GlycosylTransferases (GT) in 28 proteins; Polysaccharide Lyases (PL) in 1 proteins; Carbohydrate Esterases (CE) in 1 proteins; Carbohydrate-Binding Modules (CBM) in 5 proteins

GH3
  ACES2E_19040 (NagZ) [XGQ82846.1]
  ACES2E_19730 [XGQ82975.1]
GH13
  ACES2E_06140 [XGQ84164.1]
  ACES2E_14000 [XGQ81873.1]
GH23
  ACES2E_02855 [XGQ83534.1]
  ACES2E_12385 [XGQ81560.1]
  ACES2E_05670 [XGQ84074.1]
  ACES2E_13435 [XGQ81763.1]
  ACES2E_16250 [XGQ82306.1]
  ACES2E_06450 [XGQ84223.1]
  ACES2E_04020 [XGQ83759.1]
  ACES2E_17140 (MltF) [XGQ82478.1]
GH23+CBM50+CBM50+CBM50
  ACES2E_05675 [XGQ84075.1]
GH26
  ACES2E_03435 [XGQ83646.1]
GH113
  ACES2E_11150 [XGQ81318.1]
GH128
  ACES2E_14245 [XGQ81921.1]
GH171
  ACES2E_17250 [XGQ82500.1]
GHnc
  ACES2E_00400 [XGQ83070.1]
GT2
  ACES2E_07795 [XGQ84478.1]
  ACES2E_11190 [XGQ81326.1]
  ACES2E_08755 (fragment) [XGQ84664.1]
GT4
  ACES2E_09415 [XGQ84786.1]
  ACES2E_08420 [XGQ84601.1]
  ACES2E_09395 (fragment) [XGQ84782.1]
  ACES2E_08550 [XGQ84624.1]
  ACES2E_08470 [XGQ84610.1]
  ACES2E_03770 [XGQ83709.1]
  ACES2E_08535 (fragment) [XGQ84621.1]
GT9
  ACES2E_12095 [XGQ81503.1]
  ACES2E_07440 [XGQ84412.1]
  ACES2E_03265 [XGQ83614.1]
  ACES2E_03260 [XGQ83613.1]
GT17
  ACES2E_09400 [XGQ84783.1]
GT19
  ACES2E_07405 (LpxB) [XGQ84405.1]
GT28
  ACES2E_15905 (MurG) [XGQ82242.1]
  ACES2E_19100 [XGQ82858.1]
GT30
  ACES2E_12100 [XGQ81504.1]
GT51
  ACES2E_16770 [XGQ82407.1]
  ACES2E_14130 (MtgA) [XGQ81899.1]
  ACES2E_18975 [XGQ82833.1]
  ACES2E_00810 (MtgA) [XGQ83145.1]
  ACES2E_01600 (PbpC) [XGQ83295.1]
GT84+GH189+GH94
  ACES2E_12870 [XGQ81654.1]
GT119
  ACES2E_12380 (RodA) [XGQ81559.1]
  ACES2E_15910 (FtsW) [XGQ82243.1]
GTnc
  ACES2E_11165 [XGQ81321.1]
PLnc
  ACES2E_08540 [XGQ84622.1]
CE11
  ACES2E_12495 (LpxC) [XGQ81581.1]
CBM48+GH13
  ACES2E_06160 [XGQ84167.1]
CBM50
  ACES2E_12425 [XGQ84934.1]
  ACES2E_02120 (LysM) [XGQ83394.1]
CBM92
  ACES2E_13990 [XGQ81871.1]